Cell cycle organisation > mitosis and meiosis > meiotic recombination > meiotic crossover > class I interference-sensitive crossover pathway > SHOC1-PTD heterodimer
Cardamine hirsuta, MapMan bin assignment (PLAZA 5.0)

Identifier: 13.3.5.5.1.4
Parent bin: Cell cycle organisation > mitosis and meiosis > meiotic recombination > meiotic crossover > class I interference-sensitive crossover pathway
Child terms with annotated genes: Cell cycle organisation > mitosis and meiosis > meiotic recombination > meiotic crossover > class I interference-sensitive crossover pathway > SHOC1-PTD heterodimer > component PTD (1); Cell cycle organisation > mitosis and meiosis > meiotic recombination > meiotic crossover > class I interference-sensitive crossover pathway > SHOC1-PTD heterodimer > endonuclease component SHOC1/ZIP2 (1)

Cell cycle organisation > mitosis and meiosis > meiotic recombination > meiotic crossover > class I interference-sensitive crossover pathway > SHOC1-PTD heterodimer > component PTD (1):
CARHR013100

Cell cycle organisation > mitosis and meiosis > meiotic recombination > meiotic crossover > class I interference-sensitive crossover pathway > SHOC1-PTD heterodimer > endonuclease component SHOC1/ZIP2 (1):
CARHR265270
